Organism: Actinidia chinensis
Source: MapMan bin assignment (PLAZA 5.0)

Genes assigned to this bin (2):
- Actinidia12591
- Actinidia07509

MapMan bin: Cell cycle organisation > DNA replication > elongation > DNA polymerase delta complex > component POLD3
Identifier: 13.2.3.2.3
Parent bin: Cell cycle organisation > DNA replication > elongation > DNA polymerase delta complex
